5-phospho-alpha-D-ribose 1-diphosphate biosynthesis in Brenneria roseae subsp. americana

Class: Metabolic intermediate biosynthesis. Proteins placed by automatic annotation (unreviewed entries).

Sub-pathway: 5-phospho-alpha-D-ribose 1-diphosphate from D-ribose 5-phosphate (route I)
Step 1 of 1: ribose-phosphate diphosphokinase (EC 2.7.6.1). Genes: prs (B4923_09345, A0A2U1TTK8)
  D-ribose 5-phosphate + ATP = 5-phospho-alpha-D-ribose 1-diphosphate + AMP + H(+) [RHEA:15609]

Not placed at a step:
Member: phosphopentomutase (EC 5.4.2.7). Genes: deoB (B4923_12265, A0A2U1TRN9)
  alpha-D-ribose 1-phosphate = D-ribose 5-phosphate [RHEA:18793]
  2-deoxy-alpha-D-ribose 1-phosphate = 2-deoxy-D-ribose 5-phosphate [RHEA:27658]
